Organism: Miscanthus sinensis
Source: MapMan bin assignment (PLAZA 5.0)

Genes assigned to this bin (8):
Misin01G457100, Misin02G280700, Misin02G440400, Misin18G108300, Misin18G263600, Misin19G105400, MisinT070400, MisinT330500

MapMan bin: Protein biosynthesis > aminoacyl-tRNA synthetase activities > serine-tRNA ligase
Identifier: 17.2.18
Parent bin: Protein biosynthesis > aminoacyl-tRNA synthetase activities
